Selenocysteinyl-tRNA(Sec) biosynthesis in Mycobacterium intracellulare ATCC 13950

Class: Aminoacyl-tRNA biosynthesis. Proteins placed by automatic annotation (unreviewed entries).

Sub-pathway: L-seryl-tRNA(Sec) from L-serine and tRNA(Sec)
Step 1 of 1: serine--tRNA ligase (EC 6.1.1.11). Genes: serS (OCU_02040, H8IJP5)
  tRNA(Sec) + L-serine + ATP = L-seryl-tRNA(Sec) + AMP + diphosphate + H(+) [RHEA:42580]
  tRNA(Ser) + L-serine + ATP = L-seryl-tRNA(Ser) + AMP + diphosphate + H(+) [RHEA:12292]
